Organism: Lachnoclostridium phytofermentans ISDg. Proteins placed by automatic annotation (unreviewed entries).

Member: aldose 1-epimerase (EC 5.1.3.3). Genes: Cphy_0556 (A9KIA9)
  alpha-D-glucose = beta-D-glucose [RHEA:10264]

Pathway: hexose metabolism (carbohydrate metabolism) in Lachnoclostridium phytofermentans ISDg.
